Organism: Tetracentron sinense. Proteins placed by automatic annotation (unreviewed entries).

Sub-pathway: (S)-lactate from pyruvate
Step 1 of 1: L-lactate dehydrogenase (EC 1.1.1.27). Genes: HHK36_027980 (A0A834YEZ5), HHK36_000381 (A0A835A1J0)
  (S)-lactate + NAD(+) = pyruvate + NADH + H(+) [RHEA:23444]

Pathway: pyruvate fermentation to lactate (fermentation) in Tetracentron sinense.
